Organism: Rattus norvegicus (translated from human by orthology)

Regulation collected from pathway and interaction resources:
1. Myc (Myc proto-oncogene protein) activates [this gene product] [SPIKE; PMID 17093053]
2. Signalling regulators without a cited paper, each inhibits [this gene product]: Elf3, F8WFG9 [Wang]
3. A0A0G2JSI8 regulates transcription of [this gene product] [HTRIdb; PMID 20610535]
4. Sp1 (Transcription factor Sp1) induces transcription of [this gene product] [ExTRI, NTNU.Curated; PMID 23463631]
5. Sp3 represses transcription of [this gene product] [ExTRI, NTNU.Curated; PMID 23463631]
6. Sp7 induces transcription of [this gene product] [ExTRI, NTNU.Curated; PMID 23463631]
7. Binding partners, no direction known: Max [SPIKE; PMID 20936779]

Target: Txlng
Identifier: A0A0G2QC39